# Cell cycle organisation > DNA replication > elongation > DNA-tracking platform > PCNA sliding clamp loader complex > component RFC1

Organism: Citrus clementina
Source: MapMan bin assignment (PLAZA 5.0)

Genes assigned to this bin (1):
- LOC18034088 (replication factor C subunit 1)

Identifier: 13.2.3.4.2.1
Parent bin: Cell cycle organisation > DNA replication > elongation > DNA-tracking platform > PCNA sliding clamp loader complex
